Polypeptide chain elongation in Modicisalibacter xianhensis

Class: Protein biosynthesis. Proteins placed by automatic annotation (unreviewed entries).

Other members. Genes: efp (SAMN04487959_101275, A0A1I2Y7F1)
